Clusters of the STRING functional association network
Organism: Oryza glaberrima
Each line gives the genes, then the name.

I1NLR2_ORYGL, I1NV16_ORYGL, I1NV17_ORYGL, I1NV19_ORYGL, I1NV70_ORYGL, I1NZE8_ORYGL, I1PNC7_ORYGL, I1PSW4_ORYGL, I1PU33_ORYGL, I1PUX0_ORYGL, I1Q784_ORYGL, I1QCR1_ORYGL, I1QDS4_ORYGL, I1QE32_ORYGL, I1QHC7_ORYGL, I1QMH9_ORYGL, I1QQ27_ORYGL, I1QTQ8_ORYGL, I1QZ66_ORYGL, I1R0F8_ORYGL, I1R6N2_ORYGL -> Mostly uncharacterized, incl. NACHT domain, and Xylanase inhibitor I-like
I1NLR2_ORYGL, I1NV16_ORYGL, I1NV19_ORYGL, I1NV70_ORYGL, I1PSW4_ORYGL, I1PU33_ORYGL, I1PUX0_ORYGL, I1Q784_ORYGL, I1QCR1_ORYGL, I1QDS4_ORYGL, I1QE32_ORYGL, I1QHC7_ORYGL, I1QMH9_ORYGL, I1QQ27_ORYGL, I1QTQ8_ORYGL, I1QZ66_ORYGL -> Mostly uncharacterized, incl. Xylanase inhibitor I-like, and AT4G37440-like
I1NLR2_ORYGL, I1NV16_ORYGL, I1PSW4_ORYGL, I1PUX0_ORYGL, I1QHC7_ORYGL, I1QMH9_ORYGL, I1QTQ8_ORYGL -> Mixed, incl. AT4G37440-like, and NACHT domain
I1NKB0_ORYGL, I1NKF0_ORYGL, I1NYP5_ORYGL, I1PAF4_ORYGL, I1Q619_ORYGL, I1QZJ1_ORYGL -> Mixed, incl. Leucine rich repeat 4, and Receptor-like protein 23-like
I1PU33_ORYGL, I1Q784_ORYGL, I1QDS4_ORYGL, I1QQ27_ORYGL, I1QZ66_ORYGL -> Mixed, incl. Petal development, and Plant protein of unknown function (DUF936)
I1NV48_ORYGL, I1NYA5_ORYGL, I1NYA8_ORYGL, I1PL00_ORYGL, I1PMJ3_ORYGL, I1PSW3_ORYGL, I1PVM0_ORYGL, I1PWM8_ORYGL, I1PZK6_ORYGL, I1Q899_ORYGL, I1Q8U9_ORYGL, I1QQI1_ORYGL, I1QW23_ORYGL, I1QZP7_ORYGL, I1R1V5_ORYGL -> Mixed, incl. F-box associated interaction domain, and Domain in FBox and BRCT domain containing plant proteins
I1NYA8_ORYGL, I1PL00_ORYGL, I1PZK6_ORYGL, I1Q899_ORYGL, I1Q8U9_ORYGL, I1QW23_ORYGL, I1R1V5_ORYGL -> Mixed, incl. Domain in FBox and BRCT domain containing plant proteins, and F-box associated interaction domain
I1NND5_ORYGL, I1NQH3_ORYGL, I1NR62_ORYGL, I1P8U2_ORYGL, I1PCX2_ORYGL, I1PGI2_ORYGL, I1PJ31_ORYGL, I1PJU4_ORYGL, I1PLN2_ORYGL, I1PQ76_ORYGL, I1PQ94_ORYGL, I1PQC7_ORYGL, I1PSB4_ORYGL, I1PT70_ORYGL, I1Q5E9_ORYGL, I1Q7Y6_ORYGL, I1Q9A8_ORYGL, I1QCR0_ORYGL, I1QDS0_ORYGL, I1QE54_ORYGL, I1QP78_ORYGL, I1QQU7_ORYGL, I1QYK0_ORYGL, I1QYK2_ORYGL, I1R257_ORYGL, I1R7U9_ORYGL -> Mostly uncharacterized, incl. Plant protein of unknown function, and WUSCHEL-related homeobox 8/9-like
I1NQH3_ORYGL, I1NR62_ORYGL, I1P8U2_ORYGL, I1PGI2_ORYGL, I1PJ31_ORYGL, I1PQ76_ORYGL, I1PQC7_ORYGL, I1PSB4_ORYGL, I1PT70_ORYGL, I1Q5E9_ORYGL, I1Q7Y6_ORYGL, I1QE54_ORYGL, I1QP78_ORYGL, I1QQU7_ORYGL, I1QYK0_ORYGL, I1QYK2_ORYGL, I1R7U9_ORYGL -> Mostly uncharacterized, incl. WUSCHEL-related homeobox 8/9-like, and Domain of unknown function DUF4408
I1NQH3_ORYGL, I1P8U2_ORYGL, I1PGI2_ORYGL, I1PJ31_ORYGL, I1PQ76_ORYGL, I1PQC7_ORYGL, I1QE54_ORYGL, I1QP78_ORYGL, I1QQU7_ORYGL, I1QYK0_ORYGL, I1R7U9_ORYGL -> Mostly uncharacterized, incl. WUSCHEL-related homeobox 8/9-like, and REM family
I1NQH3_ORYGL, I1P8U2_ORYGL, I1PJ31_ORYGL, I1PQ76_ORYGL, I1PQC7_ORYGL, I1QE54_ORYGL -> Mixed, incl. WUSCHEL-related homeobox 8/9-like, and REM family
I1PGI2_ORYGL, I1QP78_ORYGL, I1QQU7_ORYGL, I1QYK0_ORYGL, I1R7U9_ORYGL -> Mixed, incl. Transmembrane protein At4g13530-like, and FCERI mediated MAPK activation
I1NND5_ORYGL, I1PCX2_ORYGL, I1PJU4_ORYGL, I1QCR0_ORYGL, I1QDS0_ORYGL -> Mixed, incl. Phloem protein 2, and Protein of unknown function (DUF630)
I1NL99_ORYGL, I1NLG4_ORYGL, I1NLN8_ORYGL, I1PDI0_ORYGL, I1QJL2_ORYGL, I1R3M2_ORYGL -> Mixed, incl. Tic22-like, and ABI family
I1P3P1_ORYGL, I1P4Y0_ORYGL, I1PHN4_ORYGL, I1PJA1_ORYGL, I1PSA3_ORYGL, I1Q542_ORYGL, I1Q883_ORYGL, I1Q9R0_ORYGL, I1QE29_ORYGL, I1QF83_ORYGL, I1QFY7_ORYGL, I1QII4_ORYGL, I1QJ52_ORYGL, I1QJR5_ORYGL, I1QYF4_ORYGL, I1QYI0_ORYGL, I1QYJ9_ORYGL, I1R010_ORYGL, I1R3N9_ORYGL, I1R5K6_ORYGL, I1R7E4_ORYGL -> Mostly uncharacterized, incl. F-box associated interaction domain, and XH domain
I1P4Y0_ORYGL, I1PJA1_ORYGL, I1Q883_ORYGL, I1Q9R0_ORYGL, I1QF83_ORYGL, I1QFY7_ORYGL, I1QJ52_ORYGL, I1QJR5_ORYGL, I1QYF4_ORYGL, I1QYJ9_ORYGL, I1R5K6_ORYGL -> Mostly uncharacterized, incl. F-box associated, and Domain of unknown function (DUF569)
I1P4Y0_ORYGL, I1PJA1_ORYGL, I1QFY7_ORYGL, I1QJ52_ORYGL, I1QJR5_ORYGL, I1QYF4_ORYGL -> Mixed, incl. F-box associated, and Domain of unknown function (DUF569)
I1Q883_ORYGL, I1Q9R0_ORYGL, I1QF83_ORYGL, I1QYJ9_ORYGL, I1R5K6_ORYGL -> Mixed, incl. FBD, and Plant protein of unknown function
I1PHN4_ORYGL, I1QII4_ORYGL, I1QYI0_ORYGL, I1R010_ORYGL, I1R7E4_ORYGL -> Mixed, incl. XH domain, and C1 domain
I1NK17_ORYGL, I1NKK6_ORYGL, I1NN07_ORYGL, I1NRB1_ORYGL, I1PPC8_ORYGL, I1PT72_ORYGL, I1PZP8_ORYGL, I1Q1N5_ORYGL, I1Q9T9_ORYGL, I1QAY6_ORYGL, I1QIE9_ORYGL, I1QSE4_ORYGL, I1QYF2_ORYGL, I1R253_ORYGL -> Mixed, incl. Protein MAINTENANCE OF MERISTEMS-like, and Disease resistance protein, RPW8-like
I1NK17_ORYGL, I1NKK6_ORYGL, I1PPC8_ORYGL, I1PT72_ORYGL, I1QYF2_ORYGL -> Mixed, incl. Wall-associated receptor kinase C-terminal, and Protein MAINTENANCE OF MERISTEMS-like
I1NRB1_ORYGL, I1Q9T9_ORYGL, I1QAY6_ORYGL, I1QSE4_ORYGL, I1R253_ORYGL -> Protein MAINTENANCE OF MERISTEMS-like, and Rx, N-terminal
I1NM27_ORYGL, I1NMK7_ORYGL, I1NPQ0_ORYGL, I1NSY1_ORYGL, I1P552_ORYGL, I1PYH4_ORYGL, I1QE31_ORYGL, I1QSD7_ORYGL, I1QY73_ORYGL, I1R4Q9_ORYGL, I1R6M3_ORYGL -> Mostly uncharacterized, incl. AT4G37440-like, and Protein BREVIS RADIX-like
I1NM27_ORYGL, I1NSY1_ORYGL, I1P552_ORYGL, I1QE31_ORYGL, I1R4Q9_ORYGL, I1R6M3_ORYGL -> Mixed, incl. Protein BREVIS RADIX-like, and Neprosin
I1NMK7_ORYGL, I1NPQ0_ORYGL, I1PYH4_ORYGL, I1QSD7_ORYGL, I1QY73_ORYGL -> Mixed, incl. AT4G37440-like, and Promoter-specific chromatin binding
I1NKG0_ORYGL, I1NKJ9_ORYGL, I1NPT0_ORYGL, I1P4T5_ORYGL, I1PLV6_ORYGL, I1PPQ3_ORYGL, I1PZ75_ORYGL, I1Q0E1_ORYGL, I1QH02_ORYGL, I1R105_ORYGL -> Mixed, incl. Epidermal patterning factor proteins, and Regulation of stomatal complex development
G2XMT4_ORYGL, I1NYE4_ORYGL, I1NZ69_ORYGL, I1PPN7_ORYGL, I1Q4S8_ORYGL, I1Q5F2_ORYGL, I1Q6Y5_ORYGL, I1QC07_ORYGL, I1QHC6_ORYGL, I1QL29_ORYGL, I1QL30_ORYGL, I1QL35_ORYGL, I1QL36_ORYGL, I1QL46_ORYGL, I1QL49_ORYGL, I1QLU6_ORYGL, I1QQY2_ORYGL, I1QQZ3_ORYGL, I1QSE1_ORYGL, I1R1Z2_ORYGL, I1R214_ORYGL, I1R403_ORYGL, I1R4L0_ORYGL, I1R8W7_ORYGL -> Mixed, incl. Protein BPS1, chloroplastic, and Putative nuclear localisation signal
G2XMT4_ORYGL, I1Q5F2_ORYGL, I1QC07_ORYGL, I1QHC6_ORYGL, I1QL35_ORYGL, I1QL36_ORYGL, I1QL46_ORYGL, I1QL49_ORYGL, I1QLU6_ORYGL, I1R1Z2_ORYGL, I1R214_ORYGL, I1R403_ORYGL, I1R4L0_ORYGL -> Mixed, incl. Protein BPS1, chloroplastic, and Putative nuclear localisation signal
I1QC07_ORYGL, I1QL36_ORYGL, I1QL49_ORYGL, I1R1Z2_ORYGL, I1R403_ORYGL -> Putative nuclear localisation signal, and Protein BPS1, chloroplastic
I1NKJ9_ORYGL, I1NPT0_ORYGL, I1PLV6_ORYGL, I1PPQ3_ORYGL, I1R105_ORYGL -> Epidermal patterning factor proteins, and Regulation of antifungal innate immune response
I1NYE4_ORYGL, I1PPN7_ORYGL, I1Q4S8_ORYGL, I1Q6Y5_ORYGL, I1QL29_ORYGL, I1QQY2_ORYGL, I1R8W7_ORYGL -> Mixed, incl. ENT domain, and Protein of unknown function wound-induced
I1NY45_ORYGL, I1P883_ORYGL, I1P9A3_ORYGL, I1PQ08_ORYGL, I1PZP9_ORYGL, I1Q744_ORYGL, I1Q7A8_ORYGL, I1QGQ2_ORYGL, I1QRV6_ORYGL, I1QTW0_ORYGL, I1R1P5_ORYGL, I1R4S6_ORYGL, I1R6H2_ORYGL -> Mostly uncharacterized, incl. FLC EXPRESSOR/FLX-like, and Protein of unknown function DUF936, plant
I1Q744_ORYGL, I1Q7A8_ORYGL, I1QTW0_ORYGL, I1R1P5_ORYGL, I1R4S6_ORYGL -> Virus X resistance protein-like, coiled-coil domain, and Plant defense
I1NJN2_ORYGL, I1NVX9_ORYGL, I1NWH6_ORYGL, I1NWU4_ORYGL, I1PEA1_ORYGL, I1PQ96_ORYGL, I1PTN9_ORYGL, I1PUS2_ORYGL, I1PZW4_ORYGL, I1QCR6_ORYGL, I1QI05_ORYGL, I1QR35_ORYGL, I1QT19_ORYGL, I1QU86_ORYGL, I1R176_ORYGL, I1R6C6_ORYGL -> Mostly uncharacterized, incl. Profilin superfamily, and EPIDERMAL PATTERNING FACTOR-like protein
I1NJN2_ORYGL, I1NVX9_ORYGL, I1PEA1_ORYGL, I1PTN9_ORYGL, I1QCR6_ORYGL, I1QI05_ORYGL, I1QR35_ORYGL, I1QT19_ORYGL, I1QU86_ORYGL, I1R176_ORYGL, I1R6C6_ORYGL -> Mostly uncharacterized, incl. Profilin superfamily, and EPIDERMAL PATTERNING FACTOR-like protein
I1NVX9_ORYGL, I1PEA1_ORYGL, I1QI05_ORYGL, I1QT19_ORYGL, I1QU86_ORYGL, I1R6C6_ORYGL -> Mixed, incl. EPIDERMAL PATTERNING FACTOR-like protein, and Neprosin
I1NWH6_ORYGL, I1NWU4_ORYGL, I1PQ96_ORYGL, I1PUS2_ORYGL, I1PZW4_ORYGL -> Mixed, incl. EGF-type aspartate/asparagine hydroxylation site, and Hydrophobic seed protein domain
I1NLU8_ORYGL, I1NRE4_ORYGL, I1NUR7_ORYGL, GD3, I1PL07_ORYGL, I1Q0U4_ORYGL, I1QK41_ORYGL, I1QM35_ORYGL, I1QQF1_ORYGL, I1QVM0_ORYGL, I1QVM9_ORYGL -> Mostly uncharacterized, incl. 2-alkenal reductase [NAD(P)+] activity, and Senescence regulator
I1NRE4_ORYGL, I1NUR7_ORYGL, I1PL07_ORYGL, I1Q0U4_ORYGL, I1QQF1_ORYGL, I1QVM9_ORYGL -> Mixed, incl. 2-alkenal reductase [NAD(P)+] activity, and Senescence regulator
I1NL34_ORYGL, I1NRD2_ORYGL, I1P4E1_ORYGL, I1P690_ORYGL, I1PFA7_ORYGL, I1PFJ0_ORYGL, I1PS94_ORYGL, I1PUE1_ORYGL, Ogla0005M11.48, I1Q140_ORYGL, I1Q979_ORYGL, I1QKE9_ORYGL, I1QPM8_ORYGL -> Mixed, incl. Uncharacterized protein family, UPF0114, and Uncharacterized protein At3g49055-like
